OMERI04G09670 targets (part 3 of 6)
Oryza meridionalis, PlantRegMap

Method: promoter scan with the factor's binding motif, no further support

Genes with the motif in their promoter, continued:
OMERI03G22250, OMERI03G22270, OMERI03G22290, OMERI03G22320, OMERI03G22330, OMERI03G22340, OMERI03G22350, OMERI03G22370, OMERI03G22380, OMERI03G22390, OMERI03G22410, OMERI03G22460, OMERI03G22500, OMERI03G22510, OMERI03G22540, OMERI03G22570, OMERI03G22580, OMERI03G22590, OMERI03G22600, OMERI03G22650, OMERI03G22690, OMERI03G22740, OMERI03G22750, OMERI03G22760, OMERI03G22770,
OMERI03G22780, OMERI03G22800, OMERI03G22820, OMERI03G22870, OMERI03G22900, OMERI03G22920, OMERI03G22960, OMERI03G22980, OMERI03G23010, OMERI03G23040, OMERI03G23060, OMERI03G23070, OMERI03G23130, OMERI03G23150, OMERI03G23170, OMERI03G23190, OMERI03G23220, OMERI03G23280, OMERI03G23290, OMERI03G23320, OMERI03G23350, OMERI03G23370, OMERI03G23390, OMERI03G23410, OMERI03G23420,
OMERI03G23480, OMERI03G23500, OMERI03G23540, OMERI03G23630, OMERI03G23640, OMERI03G23690, OMERI03G23700, OMERI03G23710, OMERI03G23770, OMERI03G23780, OMERI03G23790, OMERI03G23800, OMERI03G23860, OMERI03G23920, OMERI03G23930, OMERI03G23950, OMERI03G24100, OMERI03G24140, OMERI03G24240, OMERI03G24270, OMERI03G24290, OMERI03G24310, OMERI03G24320, OMERI03G24340, OMERI03G24350,
OMERI03G24400, OMERI03G24410, OMERI03G24440, OMERI03G24510, OMERI03G24540, OMERI03G24550, OMERI03G24620, OMERI03G24640, OMERI03G24670, OMERI03G24690, OMERI03G24710, OMERI03G24770, OMERI03G24800, OMERI03G24860, OMERI03G24950, OMERI03G24960, OMERI03G24970, OMERI03G24990, OMERI03G25020, OMERI03G25030, OMERI03G25040, OMERI03G25050, OMERI03G25070, OMERI03G25100, OMERI03G25130,
OMERI03G25140, OMERI03G25180, OMERI03G25190, OMERI03G25240, OMERI03G25300, OMERI03G25350, OMERI03G25390, OMERI03G25460, OMERI03G25540, OMERI03G25550, OMERI03G25560, OMERI03G25600, OMERI03G25610, OMERI03G25630, OMERI03G25670, OMERI03G25690, OMERI03G25710, OMERI03G25720, OMERI03G25730, OMERI03G25740, OMERI03G25780, OMERI03G25830, OMERI03G25850, OMERI03G25860, OMERI03G25910,
OMERI03G26000, OMERI03G26050, OMERI03G26060, OMERI03G26070, OMERI03G26100, OMERI03G26150, OMERI03G26170, OMERI03G26200, OMERI03G26240, OMERI03G26250, OMERI03G26260, OMERI03G26290, OMERI03G26320, OMERI03G26330, OMERI03G26340, OMERI03G26370, OMERI03G26490, OMERI03G26500, OMERI03G26530, OMERI03G26550, OMERI03G26570, OMERI03G26580, OMERI03G26630, OMERI03G26650, OMERI03G26670,
OMERI03G26700, OMERI03G26730, OMERI03G26750, OMERI03G26760, OMERI03G26800, OMERI03G26820, OMERI03G26890, OMERI03G26910, OMERI03G26920, OMERI03G26930, OMERI03G26950, OMERI03G26980, OMERI03G27010, OMERI03G27020, OMERI03G27060, OMERI03G27070, OMERI03G27080, OMERI03G27100, OMERI03G27130, OMERI03G27150, OMERI03G27160, OMERI03G27170, OMERI03G27190, OMERI03G27210, OMERI03G27260,
OMERI03G27270, OMERI03G27280, OMERI03G27290, OMERI03G27300, OMERI03G27370, OMERI03G27390, OMERI03G27410, OMERI03G27420, OMERI03G27430, OMERI03G27440, OMERI03G27470, OMERI03G27480, OMERI03G27490, OMERI03G27530, OMERI03G27550, OMERI03G27580, OMERI03G27600, OMERI03G27620, OMERI03G27690, OMERI03G27700, OMERI03G27710, OMERI03G27750, OMERI03G27760, OMERI03G27780, OMERI03G27790,
OMERI03G27820, OMERI03G27850, OMERI03G27890, OMERI03G27910, OMERI03G27970, OMERI03G27980, OMERI03G28020, OMERI03G28040, OMERI03G28110, OMERI03G28140, OMERI03G28180, OMERI03G28230, OMERI03G28260, OMERI03G28270, OMERI03G28290, OMERI03G28300, OMERI03G28320, OMERI03G28330, OMERI03G28340, OMERI03G28400, OMERI03G28410, OMERI03G28420, OMERI03G28460, OMERI03G28490, OMERI03G28520,
OMERI03G28530, OMERI03G28600, OMERI03G28610, OMERI03G28640, OMERI03G28650, OMERI03G28660, OMERI03G28720, OMERI03G28750, OMERI03G28830, OMERI03G28870, OMERI03G28900, OMERI03G28920, OMERI03G28930, OMERI03G28950, OMERI03G28970, OMERI03G28980, OMERI03G28990, OMERI03G29000, OMERI03G29030, OMERI03G29040, OMERI03G29080, OMERI03G29090, OMERI03G29100, OMERI03G29130, OMERI03G29150,
OMERI03G29200, OMERI03G29220, OMERI03G29250, OMERI03G29270, OMERI03G29290, OMERI03G29310, OMERI03G29330, OMERI03G29380, OMERI03G29410, OMERI03G29420, OMERI03G29430, OMERI03G29440, OMERI03G29510, OMERI03G29520, OMERI03G29550, OMERI03G29560, OMERI03G29580, OMERI03G29620, OMERI03G29640, OMERI03G29650, OMERI03G29720, OMERI03G29730, OMERI03G29770, OMERI03G29810, OMERI03G29830,
OMERI03G29850, OMERI03G29860, OMERI03G29890, OMERI03G29960, OMERI03G29970, OMERI03G29980, OMERI03G30040, OMERI03G30100, OMERI03G30140, OMERI03G30160, OMERI03G30180, OMERI03G30190, OMERI03G30220, OMERI03G30230, OMERI03G30240, OMERI03G30270, OMERI03G30280, OMERI03G30290, OMERI03G30300, OMERI03G30360, OMERI03G30380, OMERI03G30410, OMERI03G30420, OMERI03G30480, OMERI03G30520,
OMERI03G30540, OMERI03G30550, OMERI03G30560, OMERI03G30570, OMERI03G30580, OMERI03G30600, OMERI03G30630, OMERI03G30650, OMERI03G30660, OMERI03G30670, OMERI03G30680, OMERI03G30700, OMERI03G30710, OMERI03G30740, OMERI03G30800, OMERI03G30820, OMERI03G30840, OMERI03G30850, OMERI03G30880, OMERI03G30890, OMERI03G30910, OMERI03G30950, OMERI03G30960, OMERI03G30980, OMERI03G31000,
OMERI03G31010, OMERI03G31060, OMERI03G31080, OMERI03G31140, OMERI03G31180, OMERI03G31210, OMERI03G31220, OMERI03G31260, OMERI03G31270, OMERI03G31310, OMERI03G31350, OMERI03G31360, OMERI03G31380, OMERI03G31420, OMERI03G31430, OMERI03G31440, OMERI03G31450, OMERI03G31470, OMERI03G31480, OMERI03G31510, OMERI03G31550, OMERI03G31560, OMERI03G31580, OMERI03G31610, OMERI03G31620,
OMERI03G31630, OMERI03G31640, OMERI03G31660, OMERI03G31710, OMERI03G31720, OMERI03G31730, OMERI03G31760, OMERI03G31780, OMERI03G31820, OMERI03G31840, OMERI03G31890, OMERI03G31900, OMERI03G31990, OMERI03G32000, OMERI03G32090, OMERI03G32150, OMERI03G32170, OMERI03G32180, OMERI03G32190, OMERI03G32200, OMERI03G32250, OMERI03G32350, OMERI03G32360, OMERI03G32390, OMERI03G32410,
OMERI03G32420, OMERI03G32560, OMERI03G32600, OMERI03G32660, OMERI03G32690, OMERI03G32720, OMERI03G32730, OMERI03G32790, OMERI03G32800, OMERI03G32810, OMERI03G32820, OMERI03G32840, OMERI03G32850, OMERI03G32870, OMERI03G32900, OMERI03G32910, OMERI03G32930, OMERI03G32990, OMERI03G33010, OMERI03G33040, OMERI03G33100, OMERI03G33110, OMERI03G33160, OMERI03G33170, OMERI03G33180,
OMERI03G33190, OMERI03G33270, OMERI03G33280, OMERI03G33360, OMERI03G33370, OMERI03G33400, OMERI03G33430, OMERI03G33460, OMERI03G33500, OMERI03G33520, OMERI03G33560, OMERI03G33600, OMERI03G33610, OMERI03G33650, OMERI03G33680, OMERI03G33690, OMERI03G33750, OMERI03G33760, OMERI03G33770, OMERI03G33780, OMERI03G33790, OMERI03G33810, OMERI03G33830, OMERI03G33840, OMERI03G33850,
OMERI03G33860, OMERI03G33870, OMERI03G33880, OMERI03G33930, OMERI03G33960, OMERI03G33980, OMERI03G33990, OMERI03G34010, OMERI03G34030, OMERI03G34050, OMERI03G34080, OMERI03G34130, OMERI03G34140, OMERI03G34150, OMERI03G34160, OMERI03G34170, OMERI03G34200, OMERI03G34210, OMERI03G34250, OMERI03G34260, OMERI03G34330, OMERI03G34340, OMERI03G34390, OMERI03G34400, OMERI03G34460,
OMERI03G34470, OMERI03G34520, OMERI03G34540, OMERI03G34560, OMERI03G34600, OMERI03G34610, OMERI03G34630, OMERI03G34640, OMERI03G34670, OMERI03G34700, OMERI03G34710, OMERI03G34720, OMERI03G34790, OMERI03G34890, OMERI03G34900, OMERI03G34940, OMERI03G34960, OMERI03G34970, OMERI03G35010, OMERI03G35040, OMERI03G35070, OMERI03G35080, OMERI03G35140, OMERI03G35150, OMERI03G35180,
OMERI03G35210, OMERI03G35220, OMERI03G35250, OMERI03G35260, OMERI03G35270, OMERI03G35280, OMERI03G35340, OMERI03G35360, OMERI03G35370, OMERI03G35390, OMERI03G35410, OMERI03G35430, OMERI03G35460, OMERI03G35500, OMERI03G35510, OMERI03G35520, OMERI03G35550, OMERI03G35560, OMERI03G35600, OMERI03G35630, OMERI03G35660, OMERI03G35670, OMERI03G35680, OMERI03G35700, OMERI03G35760,
OMERI03G35780, OMERI03G35810, OMERI03G35860, OMERI03G35870, OMERI03G35900, OMERI03G35920, OMERI03G35940, OMERI03G36020, OMERI03G36030, OMERI03G36050, OMERI03G36110, OMERI03G36140, OMERI03G36160, OMERI03G36200, OMERI03G36270, OMERI03G36280, OMERI03G36380, OMERI03G36390, OMERI03G36450, OMERI03G36530, OMERI03G36560, OMERI03G36800, OMERI03G36820, OMERI03G36850, OMERI03G36870,
OMERI03G36890, OMERI03G36960, OMERI03G36970, OMERI03G36980, OMERI03G36990, OMERI03G37010, OMERI03G37020, OMERI03G37030, OMERI03G37080, OMERI03G37110, OMERI03G37180, OMERI03G37210, OMERI03G37220, OMERI03G37240, OMERI03G37250, OMERI03G37270, OMERI03G37310, OMERI03G37340, OMERI03G37350, OMERI03G37380, OMERI03G37440, OMERI03G37450, OMERI03G37480, OMERI03G37500, OMERI03G37510,
OMERI03G37520, OMERI03G37530, OMERI03G37540, OMERI03G37570, OMERI03G37580, OMERI03G37590, OMERI03G37620, OMERI03G37670, OMERI03G37690, OMERI03G37710, OMERI03G37750, OMERI03G37810, OMERI03G37820, OMERI03G37830, OMERI03G37850, OMERI03G37870, OMERI03G37880, OMERI03G37890, OMERI03G37900, OMERI03G37920, OMERI03G37960, OMERI03G37970, OMERI03G38010, OMERI03G38050, OMERI03G38130,
OMERI03G38140, OMERI03G38150, OMERI03G38160, OMERI03G38200, OMERI03G38210, OMERI03G38300, OMERI03G38310, OMERI03G38320, OMERI03G38360, OMERI04G00010, OMERI04G00020, OMERI04G00040, OMERI04G00090, OMERI04G00100, OMERI04G00140, OMERI04G00160, OMERI04G00220, OMERI04G00270, OMERI04G00280, OMERI04G00310, OMERI04G00410, OMERI04G00420, OMERI04G00440, OMERI04G00460, OMERI04G00470,
OMERI04G00480, OMERI04G00500, OMERI04G00540, OMERI04G00600, OMERI04G00620, OMERI04G00710, OMERI04G00720, OMERI04G00750, OMERI04G00830, OMERI04G00850, OMERI04G00890, OMERI04G00900, OMERI04G00960, OMERI04G01040, OMERI04G01050, OMERI04G01070, OMERI04G01090, OMERI04G01120, OMERI04G01150, OMERI04G01190, OMERI04G01220, OMERI04G01250, OMERI04G01260, OMERI04G01280, OMERI04G01290,
OMERI04G01300, OMERI04G01330, OMERI04G01400, OMERI04G01410, OMERI04G01430, OMERI04G01510, OMERI04G01520, OMERI04G01550, OMERI04G01590, OMERI04G01620, OMERI04G01720, OMERI04G01770, OMERI04G01780, OMERI04G01790, OMERI04G01910, OMERI04G02090, OMERI04G02110, OMERI04G02140, OMERI04G02150, OMERI04G02190, OMERI04G02230, OMERI04G02250, OMERI04G02300, OMERI04G02310, OMERI04G02340,
OMERI04G02350, OMERI04G02360, OMERI04G02370, OMERI04G02390, OMERI04G02420, OMERI04G02430, OMERI04G02440, OMERI04G02480, OMERI04G02500, OMERI04G02510, OMERI04G02580, OMERI04G02660, OMERI04G02690, OMERI04G02700, OMERI04G02730, OMERI04G02740, OMERI04G02770, OMERI04G02780, OMERI04G02810, OMERI04G02850, OMERI04G02860, OMERI04G02940, OMERI04G02980, OMERI04G03040, OMERI04G03060,
OMERI04G03080, OMERI04G03100, OMERI04G03150, OMERI04G03160, OMERI04G03230, OMERI04G03240, OMERI04G03300, OMERI04G03310, OMERI04G03330, OMERI04G03420, OMERI04G03450, OMERI04G03530, OMERI04G03560, OMERI04G03570, OMERI04G03610, OMERI04G03620, OMERI04G03640, OMERI04G03650, OMERI04G03730, OMERI04G03770, OMERI04G03780, OMERI04G03850, OMERI04G03930, OMERI04G03950, OMERI04G03960,
OMERI04G03980, OMERI04G04020, OMERI04G04030, OMERI04G04060, OMERI04G04070, OMERI04G04120, OMERI04G04160, OMERI04G04170, OMERI04G04200, OMERI04G04220, OMERI04G04230, OMERI04G04240, OMERI04G04420, OMERI04G04440, OMERI04G04450, OMERI04G04580, OMERI04G04600, OMERI04G04620, OMERI04G04700, OMERI04G04730, OMERI04G04750, OMERI04G04790, OMERI04G04840, OMERI04G04870, OMERI04G04910,
OMERI04G04920, OMERI04G04960, OMERI04G04980, OMERI04G04990, OMERI04G05000, OMERI04G05020, OMERI04G05030, OMERI04G05100, OMERI04G05190, OMERI04G05260, OMERI04G05330, OMERI04G05370, OMERI04G05390, OMERI04G05430, OMERI04G05450, OMERI04G05490, OMERI04G05500, OMERI04G05550, OMERI04G05560, OMERI04G05590, OMERI04G05620, OMERI04G05630, OMERI04G05640, OMERI04G05680, OMERI04G05720,
OMERI04G05740, OMERI04G05760, OMERI04G05790, OMERI04G05800, OMERI04G05850, OMERI04G05930, OMERI04G06000, OMERI04G06020, OMERI04G06030, OMERI04G06120, OMERI04G06140, OMERI04G06180, OMERI04G06190, OMERI04G06200, OMERI04G06210, OMERI04G06220, OMERI04G06230, OMERI04G06240, OMERI04G06270, OMERI04G06300, OMERI04G06370, OMERI04G06440, OMERI04G06490, OMERI04G06500, OMERI04G06550,
OMERI04G06580, OMERI04G06670, OMERI04G06710, OMERI04G06720, OMERI04G06740, OMERI04G06840, OMERI04G06880, OMERI04G06910, OMERI04G06970, OMERI04G06990, OMERI04G07010, OMERI04G07080, OMERI04G07090, OMERI04G07110, OMERI04G07120, OMERI04G07130, OMERI04G07140, OMERI04G07160, OMERI04G07170, OMERI04G07180, OMERI04G07190, OMERI04G07220, OMERI04G07280, OMERI04G07290, OMERI04G07300,
OMERI04G07310, OMERI04G07320, OMERI04G07370, OMERI04G07390, OMERI04G07420, OMERI04G07440, OMERI04G07490, OMERI04G07500, OMERI04G07560, OMERI04G07640, OMERI04G07660, OMERI04G07670, OMERI04G07680, OMERI04G07690, OMERI04G07700, OMERI04G07710, OMERI04G07720, OMERI04G07790, OMERI04G07820, OMERI04G07840, OMERI04G07850, OMERI04G07860, OMERI04G07870, OMERI04G07910, OMERI04G07920,
OMERI04G07930, OMERI04G07960, OMERI04G07980, OMERI04G07990, OMERI04G08050, OMERI04G08100, OMERI04G08130, OMERI04G08170, OMERI04G08190, OMERI04G08340, OMERI04G08360, OMERI04G08460, OMERI04G08520, OMERI04G08600, OMERI04G08740, OMERI04G08760, OMERI04G08770, OMERI04G08830, OMERI04G08860, OMERI04G08880, OMERI04G08890, OMERI04G08900, OMERI04G08910, OMERI04G08920, OMERI04G08930,
OMERI04G08940, OMERI04G08960, OMERI04G09000, OMERI04G09030, OMERI04G09070, OMERI04G09100, OMERI04G09150, OMERI04G09180, OMERI04G09210, OMERI04G09230, OMERI04G09260, OMERI04G09270, OMERI04G09290, OMERI04G09300, OMERI04G09340, OMERI04G09370, OMERI04G09390, OMERI04G09400, OMERI04G09420, OMERI04G09430, OMERI04G09450, OMERI04G09470, OMERI04G09490, OMERI04G09510, OMERI04G09530,
OMERI04G09550, OMERI04G09580, OMERI04G09600, OMERI04G09620, OMERI04G09640, OMERI04G09670, OMERI04G09680, OMERI04G09690, OMERI04G09700, OMERI04G09770, OMERI04G09780, OMERI04G09810, OMERI04G09840, OMERI04G09850, OMERI04G09900, OMERI04G09940, OMERI04G10030, OMERI04G10040, OMERI04G10050, OMERI04G10060, OMERI04G10070, OMERI04G10090, OMERI04G10170, OMERI04G10200, OMERI04G10240,
OMERI04G10310, OMERI04G10360, OMERI04G10370, OMERI04G10420, OMERI04G10530, OMERI04G10540, OMERI04G10560, OMERI04G10570, OMERI04G10580, OMERI04G10630, OMERI04G10660, OMERI04G10680, OMERI04G10690, OMERI04G10740, OMERI04G10750, OMERI04G10760, OMERI04G10810, OMERI04G10830, OMERI04G10920, OMERI04G10930, OMERI04G10970, OMERI04G11010, OMERI04G11040, OMERI04G11050, OMERI04G11060,
OMERI04G11080, OMERI04G11140, OMERI04G11170, OMERI04G11190, OMERI04G11200, OMERI04G11220, OMERI04G11230, OMERI04G11250, OMERI04G11280, OMERI04G11410, OMERI04G11440, OMERI04G11470, OMERI04G11530, OMERI04G11540, OMERI04G11560, OMERI04G11570, OMERI04G11590, OMERI04G11730, OMERI04G11760, OMERI04G11770, OMERI04G11780, OMERI04G11790, OMERI04G11810, OMERI04G11830, OMERI04G11860,
OMERI04G11880, OMERI04G11940, OMERI04G11950, OMERI04G11970, OMERI04G11990, OMERI04G12000, OMERI04G12010, OMERI04G12020, OMERI04G12040, OMERI04G12060, OMERI04G12110, OMERI04G12140, OMERI04G12170, OMERI04G12220, OMERI04G12240, OMERI04G12260, OMERI04G12270, OMERI04G12300, OMERI04G12320, OMERI04G12330, OMERI04G12350, OMERI04G12360, OMERI04G12370, OMERI04G12390, OMERI04G12430,
OMERI04G12440, OMERI04G12460, OMERI04G12470, OMERI04G12560, OMERI04G12570, OMERI04G12680, OMERI04G12710, OMERI04G12720, OMERI04G12730, OMERI04G12770, OMERI04G12780, OMERI04G12870, OMERI04G12890, OMERI04G12900, OMERI04G12950, OMERI04G12960, OMERI04G13000, OMERI04G13020, OMERI04G13030, OMERI04G13070, OMERI04G13170, OMERI04G13190, OMERI04G13200, OMERI04G13210, OMERI04G13300,
OMERI04G13330, OMERI04G13350, OMERI04G13380, OMERI04G13410, OMERI04G13420, OMERI04G13470, OMERI04G13510, OMERI04G13540, OMERI04G13590, OMERI04G13600, OMERI04G13630, OMERI04G13680, OMERI04G13690, OMERI04G13720, OMERI04G13760, OMERI04G13780, OMERI04G13870, OMERI04G13880, OMERI04G13990, OMERI04G14030, OMERI04G14070, OMERI04G14090, OMERI04G14110, OMERI04G14120, OMERI04G14140,
OMERI04G14150, OMERI04G14170, OMERI04G14190, OMERI04G14210, OMERI04G14240, OMERI04G14250, OMERI04G14330, OMERI04G14350, OMERI04G14380, OMERI04G14390, OMERI04G14400, OMERI04G14440, OMERI04G14500, OMERI04G14510, OMERI04G14570, OMERI04G14660, OMERI04G14730, OMERI04G14740, OMERI04G14830, OMERI04G14860, OMERI04G14870, OMERI04G14890, OMERI04G14970, OMERI04G14980, OMERI04G15000,
OMERI04G15010, OMERI04G15070, OMERI04G15110, OMERI04G15170, OMERI04G15200, OMERI04G15220, OMERI04G15230, OMERI04G15260, OMERI04G15280, OMERI04G15310, OMERI04G15340, OMERI04G15350, OMERI04G15380, OMERI04G15390, OMERI04G15400, OMERI04G15410, OMERI04G15430, OMERI04G15450, OMERI04G15460, OMERI04G15480, OMERI04G15500, OMERI04G15530, OMERI04G15540, OMERI04G15610, OMERI04G15620,
OMERI04G15630, OMERI04G15640, OMERI04G15650, OMERI04G15660, OMERI04G15680, OMERI04G15690, OMERI04G15720, OMERI04G15740, OMERI04G15760, OMERI04G15770, OMERI04G15780, OMERI04G15790, OMERI04G15820, OMERI04G15850, OMERI04G15910, OMERI04G15920, OMERI04G16010, OMERI04G16060, OMERI04G16070, OMERI04G16080, OMERI04G16090, OMERI04G16160, OMERI04G16190, OMERI04G16210, OMERI04G16280,
OMERI04G16310, OMERI04G16390, OMERI04G16400, OMERI04G16410, OMERI04G16420, OMERI04G16450, OMERI04G16490, OMERI04G16560, OMERI04G16590, OMERI04G16600, OMERI04G16670, OMERI04G16750, OMERI04G16790, OMERI04G16830, OMERI04G16940, OMERI04G16960, OMERI04G17020, OMERI04G17060, OMERI04G17090, OMERI04G17100, OMERI04G17120, OMERI04G17150, OMERI04G17170, OMERI04G17190, OMERI04G17230,
OMERI04G17240, OMERI04G17260, OMERI04G17290, OMERI04G17360, OMERI04G17370, OMERI04G17390, OMERI04G17400, OMERI04G17450, OMERI04G17460, OMERI04G17490, OMERI04G17530, OMERI04G17550, OMERI04G17590, OMERI04G17610, OMERI04G17620, OMERI04G17630, OMERI04G17660, OMERI04G17670, OMERI04G17680, OMERI04G17690, OMERI04G17700, OMERI04G17740, OMERI04G17830, OMERI04G17860, OMERI04G17870,
OMERI04G17910, OMERI04G18060, OMERI04G18080, OMERI04G18090, OMERI04G18200, OMERI04G18220, OMERI04G18240, OMERI04G18340, OMERI04G18390, OMERI04G18430, OMERI04G18440, OMERI04G18460, OMERI04G18470, OMERI04G18530, OMERI04G18570, OMERI04G18580, OMERI04G18600, OMERI04G18690, OMERI04G18750, OMERI04G18760, OMERI04G18800, OMERI04G18830, OMERI04G18870, OMERI04G18880, OMERI04G18950,
OMERI04G18970, OMERI04G19000, OMERI04G19020, OMERI04G19130, OMERI04G19150, OMERI04G19220, OMERI04G19280, OMERI04G19330, OMERI04G19340, OMERI04G19440, OMERI04G19450, OMERI04G19460, OMERI04G19480, OMERI04G19510, OMERI04G19530, OMERI04G19540, OMERI04G19550, OMERI04G19570, OMERI04G19630, OMERI04G19640, OMERI04G19650, OMERI04G19660, OMERI04G19690, OMERI04G19750, OMERI04G19770,
OMERI04G19850, OMERI04G19880, OMERI04G19890, OMERI04G19920, OMERI04G20000, OMERI04G20060, OMERI04G20120, OMERI04G20170, OMERI04G20230, OMERI04G20240, OMERI04G20250, OMERI04G20300, OMERI04G20340, OMERI04G20360, OMERI04G20370, OMERI04G20410, OMERI04G20450, OMERI04G20480, OMERI04G20640, OMERI04G20660, OMERI04G20670, OMERI04G20710, OMERI04G20730, OMERI04G20790, OMERI04G20800,
OMERI04G20850, OMERI04G20870, OMERI04G20940, OMERI04G20960, OMERI04G21000, OMERI04G21020, OMERI04G21050, OMERI04G21070, OMERI04G21130, OMERI04G21160, OMERI04G21170, OMERI04G21190, OMERI04G21200, OMERI04G21230, OMERI04G21370, OMERI04G21380, OMERI04G21410, OMERI04G21460, OMERI04G21480, OMERI04G21500, OMERI04G21510, OMERI04G21520, OMERI04G21540, OMERI04G21560, OMERI04G21580,
OMERI04G21590, OMERI04G21630, OMERI04G21670, OMERI04G21690, OMERI04G21710, OMERI04G21730, OMERI04G21740, OMERI04G21760, OMERI04G21790, OMERI04G21820, OMERI04G21850, OMERI04G21870, OMERI04G21880, OMERI04G21950, OMERI04G21990, OMERI04G22000, OMERI04G22010, OMERI04G22020, OMERI04G22110, OMERI04G22120, OMERI04G22130, OMERI04G22170, OMERI04G22190, OMERI04G22230, OMERI04G22240,
OMERI04G22290, OMERI04G22340, OMERI04G22380, OMERI04G22440, OMERI04G22460, OMERI04G22490, OMERI04G22550, OMERI04G22560, OMERI04G22570, OMERI04G22610, OMERI04G22620, OMERI04G22650, OMERI04G22700, OMERI04G22710, OMERI04G22720, OMERI04G22870, OMERI04G22890, OMERI04G22900, OMERI04G22920, OMERI04G22930, OMERI04G22940, OMERI04G22950, OMERI04G22970, OMERI04G22990, OMERI04G23020,
OMERI04G23030, OMERI04G23060, OMERI04G23110, OMERI04G23140, OMERI04G23160, OMERI04G23240, OMERI04G23260, OMERI04G23280, OMERI04G23290, OMERI04G23340, OMERI04G23450, OMERI04G23460, OMERI04G23490, OMERI04G23530, OMERI04G23610, OMERI04G23660, OMERI04G23670, OMERI04G23760, OMERI04G23770, OMERI04G23790, OMERI04G23800, OMERI04G23810, OMERI04G23830, OMERI04G23870, OMERI04G23910,
OMERI04G23940, OMERI04G23950, OMERI04G24040, OMERI04G24060, OMERI04G24070, OMERI04G24100, OMERI04G24130, OMERI04G24180, OMERI04G24220, OMERI04G24270, OMERI04G24310, OMERI04G24440, OMERI04G24470, OMERI04G24480, OMERI04G24550, OMERI04G24560, OMERI04G24650, OMERI04G24660, OMERI04G24670, OMERI04G24720, OMERI04G24730, OMERI04G24750, OMERI04G24760, OMERI04G24770, OMERI04G24780,
OMERI04G24910, OMERI04G24940, OMERI04G24950, OMERI04G24980, OMERI04G25010, OMERI04G25020, OMERI04G25040, OMERI04G25080, OMERI04G25250, OMERI04G25270, OMERI04G25290, OMERI04G25310, OMERI04G25340, OMERI04G25360, OMERI04G25380, OMERI04G25430, OMERI04G25470, OMERI04G25480, OMERI04G25490, OMERI04G25500, OMERI04G25640, OMERI04G25850, OMERI04G25950, OMERI04G25970, OMERI04G26010,
OMERI04G26030, OMERI04G26070, OMERI04G26080, OMERI04G26130, OMERI04G26140, OMERI04G26150, OMERI04G26180, OMERI04G26200, OMERI04G26210, OMERI04G26230, OMERI04G26260, OMERI05G00030, OMERI05G00040, OMERI05G00100, OMERI05G00160, OMERI05G00170, OMERI05G00220, OMERI05G00290, OMERI05G00390, OMERI05G00420, OMERI05G00460, OMERI05G00490, OMERI05G00500, OMERI05G00540, OMERI05G00590,
OMERI05G00640, OMERI05G00750, OMERI05G00770, OMERI05G00790, OMERI05G00800, OMERI05G00810, OMERI05G00830, OMERI05G00890, OMERI05G00920, OMERI05G00960, OMERI05G00980, OMERI05G01000, OMERI05G01060, OMERI05G01100, OMERI05G01150, OMERI05G01170, OMERI05G01200, OMERI05G01260, OMERI05G01270, OMERI05G01280, OMERI05G01300, OMERI05G01320, OMERI05G01340, OMERI05G01350, OMERI05G01360,
OMERI05G01370, OMERI05G01390, OMERI05G01460, OMERI05G01480, OMERI05G01500, OMERI05G01610, OMERI05G01640, OMERI05G01670, OMERI05G01680, OMERI05G01710, OMERI05G01730, OMERI05G01740, OMERI05G01770, OMERI05G01780, OMERI05G01800, OMERI05G01820, OMERI05G01840, OMERI05G01860, OMERI05G01880, OMERI05G01900, OMERI05G01940, OMERI05G01950, OMERI05G01980, OMERI05G02020, OMERI05G02040,
OMERI05G02050, OMERI05G02060, OMERI05G02080, OMERI05G02170, OMERI05G02280, OMERI05G02310, OMERI05G02320, OMERI05G02340, OMERI05G02350, OMERI05G02410, OMERI05G02430, OMERI05G02510, OMERI05G02520, OMERI05G02580, OMERI05G02590, OMERI05G02640, OMERI05G02650, OMERI05G02660, OMERI05G02710, OMERI05G02740, OMERI05G02750, OMERI05G02760, OMERI05G02800, OMERI05G02810, OMERI05G02870,
OMERI05G02920, OMERI05G02950, OMERI05G02990, OMERI05G03000, OMERI05G03010, OMERI05G03020, OMERI05G03070, OMERI05G03080, OMERI05G03100, OMERI05G03140, OMERI05G03150, OMERI05G03180, OMERI05G03190, OMERI05G03200, OMERI05G03220, OMERI05G03230, OMERI05G03240, OMERI05G03290, OMERI05G03320, OMERI05G03350, OMERI05G03360, OMERI05G03390, OMERI05G03420, OMERI05G03430, OMERI05G03480,
OMERI05G03500, OMERI05G03520, OMERI05G03530, OMERI05G03550, OMERI05G03570, OMERI05G03580, OMERI05G03590, OMERI05G03620, OMERI05G03650, OMERI05G03670, OMERI05G03680, OMERI05G03730, OMERI05G03790, OMERI05G03840, OMERI05G03850, OMERI05G03860, OMERI05G03870, OMERI05G03900, OMERI05G03930, OMERI05G03970, OMERI05G03980, OMERI05G03990, OMERI05G04050, OMERI05G04080, OMERI05G04090,
OMERI05G04210, OMERI05G04220, OMERI05G04230, OMERI05G04240, OMERI05G04260, OMERI05G04370, OMERI05G04380, OMERI05G04400, OMERI05G04510, OMERI05G04520, OMERI05G04600, OMERI05G04650, OMERI05G04660, OMERI05G04700, OMERI05G04710, OMERI05G04750, OMERI05G04780, OMERI05G04790, OMERI05G04820, OMERI05G04830, OMERI05G04840, OMERI05G04850, OMERI05G04870, OMERI05G04880, OMERI05G04890,
OMERI05G04900, OMERI05G04950, OMERI05G04980, OMERI05G05010, OMERI05G05020, OMERI05G05030, OMERI05G05080, OMERI05G05090, OMERI05G05100, OMERI05G05120, OMERI05G05150, OMERI05G05160, OMERI05G05170, OMERI05G05180, OMERI05G05280, OMERI05G05330, OMERI05G05340, OMERI05G05350, OMERI05G05360, OMERI05G05380, OMERI05G05390, OMERI05G05430, OMERI05G05440, OMERI05G05460, OMERI05G05470,
OMERI05G05510, OMERI05G05540, OMERI05G05560, OMERI05G05570, OMERI05G05580, OMERI05G05590, OMERI05G05710, OMERI05G05760, OMERI05G05820, OMERI05G05830, OMERI05G05860, OMERI05G05870, OMERI05G05950, OMERI05G05990, OMERI05G06020, OMERI05G06030, OMERI05G06060, OMERI05G06110, OMERI05G06140, OMERI05G06150, OMERI05G06160, OMERI05G06200, OMERI05G06230, OMERI05G06240, OMERI05G06260,
OMERI05G06370, OMERI05G06380, OMERI05G06430, OMERI05G06440, OMERI05G06450, OMERI05G06480, OMERI05G06490, OMERI05G06580, OMERI05G06690, OMERI05G06700, OMERI05G06710, OMERI05G06770, OMERI05G06800, OMERI05G06880, OMERI05G06890, OMERI05G06900, OMERI05G06940, OMERI05G06950, OMERI05G06970, OMERI05G06980, OMERI05G07010, OMERI05G07120, OMERI05G07140, OMERI05G07190, OMERI05G07260,
OMERI05G07300, OMERI05G07310, OMERI05G07320, OMERI05G07330, OMERI05G07340, OMERI05G07350, OMERI05G07390, OMERI05G07420, OMERI05G07470, OMERI05G07490, OMERI05G07500, OMERI05G07540, OMERI05G07600, OMERI05G07670, OMERI05G07690, OMERI05G07720, OMERI05G07740, OMERI05G07750, OMERI05G07770, OMERI05G07780, OMERI05G07820, OMERI05G07840, OMERI05G07870, OMERI05G07890, OMERI05G07910,
OMERI05G07960, OMERI05G07990, OMERI05G08010, OMERI05G08020, OMERI05G08070, OMERI05G08090, OMERI05G08120, OMERI05G08130, OMERI05G08220, OMERI05G08280, OMERI05G08290, OMERI05G08300, OMERI05G08310, OMERI05G08370, OMERI05G08380, OMERI05G08440, OMERI05G08460, OMERI05G08590, OMERI05G08680, OMERI05G08720, OMERI05G08860, OMERI05G08890, OMERI05G08920, OMERI05G08990, OMERI05G09010,
OMERI05G09030, OMERI05G09080, OMERI05G09110, OMERI05G09150, OMERI05G09170, OMERI05G09200, OMERI05G09220, OMERI05G09240, OMERI05G09260, OMERI05G09290, OMERI05G09300, OMERI05G09340, OMERI05G09350, OMERI05G09390, OMERI05G09410, OMERI05G09440, OMERI05G09470, OMERI05G09480, OMERI05G09490, OMERI05G09530, OMERI05G09590, OMERI05G09640, OMERI05G09660, OMERI05G09740, OMERI05G09760,
OMERI05G09840, OMERI05G09850, OMERI05G09860, OMERI05G09870, OMERI05G09890, OMERI05G09900, OMERI05G09920, OMERI05G09930, OMERI05G09940, OMERI05G10000, OMERI05G10020, OMERI05G10050, OMERI05G10100, OMERI05G10150, OMERI05G10330, OMERI05G10340, OMERI05G10370, OMERI05G10420, OMERI05G10450, OMERI05G10470, OMERI05G10490, OMERI05G10550, OMERI05G10590, OMERI05G10610, OMERI05G10630,
OMERI05G10640, OMERI05G10650, OMERI05G10660, OMERI05G10710, OMERI05G10820, OMERI05G10830, OMERI05G10870, OMERI05G10920, OMERI05G10930, OMERI05G10940, OMERI05G10970, OMERI05G11000, OMERI05G11010, OMERI05G11060, OMERI05G11120, OMERI05G11160, OMERI05G11170, OMERI05G11180, OMERI05G11200, OMERI05G11210, OMERI05G11220, OMERI05G11250, OMERI05G11270, OMERI05G11330, OMERI05G11350
